One subsystem of EMBL GEMs Flaviramulus ichthyoenteri Th78, a genome-scale metabolic model of Flaviramulus ichthyoenteri Th78: 22 reactions and 20 genes.
The model file names no subsystems; reactions are grouped by the subsystem or pathway that their identifiers have in BiGG, VMH, KEGG or MetaCyc, so a group may be only a fragment of its pathway.

reaction | equation | compartment | EC | gene rule | PMID
3-deoxy-D-arabino-heptulosonate 7-phosphate synthetase | D-Erythrose 4-phosphate + H2O + Phosphoenolpyruvate → 2-Dehydro-3-deoxy-D-arabino-heptonate 7-phosphate + Phosphate | cytosol | 2.5.1.54 | WP_034043234.1 | -
3-dehydroquinate synthase | 2-Dehydro-3-deoxy-D-arabino-heptonate 7-phosphate → 3-Dehydroquinate + Phosphate | cytosol | 4.2.3.4 | WP_034039865.1 | -
3-dehydroquinate dehydratase, irreversible | 3-Dehydroquinate → 3-Dehydroshikimate + H2O | cytosol | 4.2.1.10 | WP_034044860.1 | -
Shikimate dehydrogenase | 3-Dehydroshikimate + H+ + NADPH ⇌ NADP+ + Shikimate | cytosol | 1.1.1.282 | WP_034040602.1 | -
Shikimate kinase | ATP + Shikimate → ADP + H+ + Shikimate 5-phosphate | cytosol | 2.7.1.71 | WP_034040760.1 | -
3-phosphoshikimate 1-carboxyvinyltransferase | Phosphoenolpyruvate + Shikimate 5-phosphate ⇌ 5-O-(1-Carboxyvinyl)-3-phosphoshikimate + Phosphate | cytosol | 2.5.1.19 | WP_052143719.1 | -
Chorismate synthase | 5-O-(1-Carboxyvinyl)-3-phosphoshikimate → Chorismate + Phosphate | cytosol | 4.2.3.5 | WP_034045216.1 | -
Anthranilate synthase | Chorismate + L-Glutamine → Anthranilate + L-Glutamate + H+ + Pyruvate | cytosol | 4.1.3.27 | WP_034043791.1 or WP_034043797.1 or (WP_034043794.1 and WP_034043797.1) | -
Anthranilate phosphoribosyltransferase | Anthranilate + 5-Phospho-alpha-D-ribose 1-diphosphate → Diphosphate + N-(5-Phospho-D-ribosyl)anthranilate | cytosol | 2.4.2.18 | WP_034043791.1 or WP_034043797.1 | -
Phosphoribosylanthranilate isomerase (irreversible) | N-(5-Phospho-D-ribosyl)anthranilate → 1-(2-Carboxyphenylamino)-1-deoxy-D-ribulose 5-phosphate | cytosol | 5.3.1.24 | WP_034043785.1 | -
Indole-3-glycerol-phosphate synthase | 1-(2-Carboxyphenylamino)-1-deoxy-D-ribulose 5-phosphate + H+ → C'-(3-Indolyl)-glycerol 3-phosphate + CO2 + H2O | cytosol | 4.1.1.48 | WP_034043785.1 or WP_034043788.1 | -
Tryptophan synthase (indoleglycerol phosphate) | C'-(3-Indolyl)-glycerol 3-phosphate + L-Serine → Glyceraldehyde 3-phosphate + H2O + L-Tryptophan | cytosol | 4.2.1.20 | WP_034043780.1 | -
Tryptophan synthase (indoleglycerol phosphate) | C'-(3-Indolyl)-glycerol 3-phosphate → Glyceraldehyde 3-phosphate + Indole | cytosol | 4.2.1.20 | WP_034043780.1 | -
Tryptophan synthase (indole) | Indole + L-Serine → H2O + L-Tryptophan | cytosol | 4.2.1.20 | WP_034043782.1 | -
Phenylalanine transaminase | 2-Oxoglutarate + L-Phenylalanine ⇌ L-Glutamate + Phenylpyruvate | cytosol | 2.6.1.9 | WP_034041332.1 or WP_034041894.1 or WP_034043231.1 or WP_034044396.1 | -
Tyrosine transaminase | 2-Oxoglutarate + L-Tyrosine ⇌ 3-(4-Hydroxyphenyl)pyruvate + L-Glutamate | cytosol | 2.6.1.1, 2.6.1.5, 2.6.1.57 | WP_034041332.1 or WP_034041894.1 or WP_034043231.1 or WP_034044396.1 | -
Indolepyruvate ferredoxin oxidoreductase (phenylpyvurate) | CoA + Phenylpyruvate + Ferredoxin (oxidized form 4:2) ⇌ CO2 + H+ + Phenylacetyl-CoA + Ferredoxin (reduced form 4:2) | cytosol | - | - | -
Indolepyruvate ferredoxin oxidoreductase | CoA + Indolepyruvate + Ferredoxin (oxidized form 4:2) ⇌ CO2 + H+ + Ferredoxin (reduced form 4:2) + S-2-(indol-3-yl)acetyl-CoA | cytosol | - | - | -
Chorismate mutase | Chorismate → Prephenate | cytosol | 5.4.99.5 | WP_034043230.1 or WP_034043234.1 | -
Prephenate dehydrogenase | NAD+ + Prephenate → 3-(4-Hydroxyphenyl)pyruvate + CO2 + NADH | cytosol | 1.3.1.12 | WP_034043232.1 | -
Prephenate dehydratase | H+ + Prephenate → CO2 + H2O + Phenylpyruvate | cytosol | 4.2.1.91 | WP_034043230.1 | -
Indole 3 pyruvate decarboxylase | H+ + Indolepyruvate ⇌ CO2 + Indole 3 acetaldehyde | cytosol | 4.1.1.74 | - | -

Subsystem: Tyrosine, Tryptophan, and Phenylalanine Metabolism